1841481 (GEMsforTrophicLevels): Cholesterol biosynthesis 1 (Bloch pathway)
Organism: Seriola lalandi dorsalis
27 reactions and 23 genes.

- 2 H+ + HMG-CoA + 2 NADPH → (R)-mevalonate + CoA + 2 NADP+ in the cytosol. HMR_1440 (EC 1.1.1.34), encoded by hmgcra or LOC111666845. PMID 10698924, 11108725, 12454262, 3745272, 3883347.
- (R)-mevalonate + ATP → (R)-5-phosphomevalonate + ADP + H+ in the cytosol. HMR_1445 (EC 2.7.1.36), encoded by mvk. PMID 1377680, 14730012, 11108725, 11111075, 12121718, 17180682, 7904598.
- (R)-5-diphosphomevalonate + ADP ⇌ (R)-5-phosphomevalonate + ATP in the cytosol. HMR_1448 (EC 2.7.4.2), encoded by pmvk or LOC111670549. PMID 16519518, 14729858, 10191291, 11108725, 12121718, 17180682, 8663599.
- isopentenyl-pPP → dimethylallyl-PP in the cytosol. HMR_1454 (EC 5.3.3.2), encoded by idi1. PMID 8806705, 11108725, 12121718, 17180682.
- PPi + presqualene-PP ⇌ 2 farnesyl-PP in the cytosol. Farnesyl-Diphosphate:Farnesyl-Diphosphate Farnesyltransferase (EC 2.5.1.21), encoded by fdft1. PMID 10896663, 11108725, 1527001, 17180682, 7864626, 8509416.
- H+ + NADPH + presqualene-PP → NADP+ + PPi + squalene in the cytosol. Presqualene-Diphosphate Diphosphate-Lyase (Reducing, Squalene-Forming) (EC 2.5.1.21), encoded by fdft1. PMID 10896663, 10449533, 1527001, 7864626, 8509416.
- H+ + NADPH + O2 + squalene → H2O + NADP+ + squalene 2,3-oxide in the cytosol. HMR_1470 (EC 1.14.13.132), encoded by sqlea. PMID 10666321, 10484604, 11108725, 7946524, 8993542.
- squalene 2,3-oxide → lanosterol in the cytosol. HMR_1473 (EC 5.4.99.7), encoded by lss. PMID 8593458, 5918048, 10484604, 11108725, 7639730, 7946524, 8993542.
- H+ + lanosterol + NADPH + O2 → 4,4-dimethyl-14alpha-hydroxymethyl-5alpha-cholesta-8,24-dien-3beta-ol + H2O + NADP+ in the cytosol. Sterol 14Alpha-Demethylase (EC 1.14.13.70), encoded by cyp51a1.
- 4,4-dimethyl-14alpha-hydroxymethyl-5alpha-cholesta-8,24-dien-3beta-ol + H+ + NADPH + O2 → 4,4-dimethyl-14alpha-formyl-5alpha-cholesta-8,24-dien-3beta-ol + 2 H2O + NADP+ in the cytosol. Sterol 14Alpha-Demethylase (EC 1.14.13.70), encoded by cyp51a1.
- 4,4-dimethyl-14alpha-formyl-5alpha-cholesta-8,24-dien-3beta-ol + NADPH + O2 → 4,4-dimethyl-5alpha-cholesta-8,14,24-trien-3beta-ol + formate + H2O + NADP+ in the cytosol. Sterol 14Alpha-Demethylase (EC 1.14.13.70), encoded by cyp51a1. PMID 11111101.
- 4,4-dimethyl-5alpha-cholesta-8,14,24-trien-3beta-ol + H+ + NADPH → 14-demethyllanosterol + NADP+ in the cytosol. HMR_1484 (EC 1.3.1.70), encoded by tm7sf2 or lbr. PMID 16784888, 11969204, 7946524.
- 14-demethyllanosterol + H+ + NADPH + O2 → 4alpha-hydroxymethyl-4beta-methyl-5alpha-cholesta-8,24-dien-3beta-ol + H2O + NADP+ in the cytosol. Methylsterol Monooxygenase (EC 1.14.13.72), encoded by msmo1 or faxdc2.
- 4alpha-hydroxymethyl-4beta-methyl-5alpha-cholesta-8,24-dien-3beta-ol + H+ + NADPH + O2 → 4alpha-formyl-4beta-methyl-5alpha-cholesta-8,24-dien-3beta-ol + 2 H2O + NADP+ in the cytosol. Methylsterol Monooxygenase (EC 1.14.13.72), encoded by msmo1 or faxdc2.
- 4alpha-formyl-4beta-methyl-5alpha-cholesta-8,24-dien-3beta-ol + H+ + NADPH + O2 → 4alpha-carboxy-4beta-methyl-5alpha-cholesta-8,24-dien-3beta-ol + H2O + NADP+ in the cytosol. Methylsterol Monooxygenase (EC 1.14.13.72), encoded by msmo1 or faxdc2.
- 4alpha-carboxy-4beta-methyl-5alpha-cholesta-8,24-dien-3beta-ol + NADP+ → 3-keto-4-methylzymosterol + CO2 + H+ + NADPH in the cytosol. 3Beta-Hydroxysteroid-4Alpha-Carboxylate 3-Dehydrogenase (Decarboxylating) (EC 1.1.1.170), encoded by ndnl2 or nsdhl. PMID 10369263, 11969204, 12837764, 14506130, 7946524.
- 3-keto-4-methylzymosterol + 3 H+ + NADP+ ⇌ 4alpha-methylzymosterol + NADPH in the cytosol. 3Beta-Hydroxysteroid 3-Dehydrogenase (EC 1.1.1.270), encoded by hsd17b7 or LOC111670521. PMID 11969204, 10544267, 12732193, 12829805.
- 4alpha-methylzymosterol + H+ + NADPH + O2 → 4alpha-hydroxymethyl-5alpha-cholesta-8,24-dien-3beta-ol + H2O + NADP+ in the cytosol. Methylsterol Monooxygenase (EC 1.14.13.72), encoded by msmo1 or faxdc2.
- 4alpha-hydroxymethyl-5alpha-cholesta-8,24-dien-3beta-ol + H+ + NADPH + O2 → 4alpha-formyl-5alpha-cholesta-8,24-dien-3beta-ol + 2 H2O + NADP+ in the cytosol. Methylsterol Monooxygenase (EC 1.14.13.72), encoded by msmo1 or faxdc2.
- 4alpha-formyl-5alpha-cholesta-8,24-dien-3beta-ol + H+ + NADPH + O2 → 4alpha-carboxy-5alpha-cholesta-8,24-dien-3beta-ol + H2O + NADP+ in the cytosol. Methylsterol Monooxygenase (EC 1.14.13.72), encoded by msmo1 or faxdc2.
- 4alpha-carboxy-5alpha-cholesta-8,24-dien-3beta-ol + NADP+ → 5alpha-cholesta-8,24-dien-3-one + CO2 + H+ + NADPH in the cytosol. 3Beta-Hydroxysteroid-4Alpha-Carboxylate 3-Dehydrogenase (Decarboxylating) (EC 1.1.1.170), encoded by nsdhl. PMID 14506130.
- 5alpha-cholesta-8,24-dien-3-one + H+ + NADPH → NADP+ + zymosterol in the cytosol. 3Beta-Hydroxysteroid 3-Dehydrogenase (EC 1.1.1.270), encoded by hsd17b7 or LOC111670521. PMID 11969204.
- zymosterol → 5alpha-cholesta-7,24-dien-3beta-ol in the cytosol. HMR_1512 (EC 5.3.3.5), encoded by ebp. PMID 10391218, 10391219, 12133002, 2422166, 7946524.
- 5alpha-cholesta-7,24-dien-3beta-ol + H+ + NADPH + O2 → 7-dehydrodesmosterol + 2 H2O + NADP+ in the cytosol. HMR 1516 (EC 1.14.21.6), encoded by LOC111656091 or LOC111666108. PMID 12189593, 12812989, 11969204.
- 7-dehydrodesmosterol + H+ + NADPH → desmosterol + NADP+ in the cytosol. HMR_1519 (EC 1.3.1.21), encoded by dhcr7. PMID 9465114, 15670717, 11111101.
- desmosterol + H+ + NADPH → cholesterol + NADP+ in the cytosol. HMR_1526 (EC 1.3.1.72), encoded by dhcr24. PMID 11519011, 15670717, 7946524, 9465114.
- 4alpha-carboxy-4beta-methyl-5alpha-cholesta-8,24-dien-3beta-ol + NAD+ → 3-keto-4-methylzymosterol + CO2 + H+ + NADH in the cytosol. HMR_1496 (EC 1.1.1.170), encoded by nsdhl. PMID 14506130, 10369263, 11969204, 12837764, 7946524.